Urate degradation in Meinhardsimonia xiamenensis

Class: Purine metabolism. Proteins placed by automatic annotation (unreviewed entries).

Other members. Genes: SAMN05216257_10339 (A0A1G9CAL2)
